Sphingolipid metabolism in Cupriavidus cauae
Subsystem of 2608999.3 (emmamglass/ProbioticsAndWomensHealth), a genome-scale metabolic model of Cupriavidus cauae. It holds 3 reactions and 5 genes.
The model file names no subsystems; reactions are grouped by the subsystem or pathway that their identifiers have in BiGG, VMH, KEGG or MetaCyc, so a group may be only a fragment of its pathway.
Identifiers like paby:Ga0080574_TMP494 are KEGG genes, often of other species, which seem to stand in for this genome's matching genes.

reaction | equation | compartment | EC | gene rule | PMID
rxn06798_c: Sulfatide sulfohydrolase | Sulfatide + H2O <-> Cerebroside + Sulfate + H+ | cytosol | 3.1.6.1, 3.1.6.8 | paby:Ga0080574_TMP494 or pcay:FRD00_07775 or vir:X953_15095 | -
rxn15443_c: Acylneuraminyl hydrolase | 5-acetamido-3,5-dideoxy-D-glycero-beta-D-galacto-non-2-ulopyranosonate + Cerebroside <-> GM4 + H2O | cytosol | 3.2.1.18 | roo:G5S37_06950 | -
rxn01088_c: UDPglucose:N-acylsphingosine D-glucosyltransferase | Ceramide + UDP-glucose <-> Glucocerebroside + UDP | cytosol | 2.4.1.80 | cgd:CR3_3471 | -